Organism: Glycine max
Source: PlantRegMap
Method: promoter motif matches that lie in conserved elements or pass the FunTFBS conservation filter

Targets with a functional binding site (FunTFBS) (60):
Glyma.01G013800, Glyma.01G019300, Glyma.01G150500, Glyma.02G139700, Glyma.03G240900, Glyma.04G107500, Glyma.05G050000, Glyma.05G116900, Glyma.05G216300, Glyma.07G050100, Glyma.07G103900, Glyma.07G233800, Glyma.08G002100, Glyma.08G072000, Glyma.08G152500, Glyma.08G194400, Glyma.08G218100, Glyma.08G358000, Glyma.09G046700, Glyma.09G148000, Glyma.09G164100, Glyma.10G010300, Glyma.10G026500, Glyma.11G035000, Glyma.11G036100,
Glyma.11G053100, Glyma.11G060700, Glyma.11G065500, Glyma.11G139500, Glyma.11G246000, Glyma.12G017900, Glyma.12G063100, Glyma.12G074400, Glyma.12G117800, Glyma.12G132200, Glyma.12G176100, Glyma.13G308000, Glyma.13G323800, Glyma.13G331000, Glyma.14G027600, Glyma.14G084600, Glyma.14G105800, Glyma.15G111200, Glyma.15G113800, Glyma.16G193400, Glyma.16G193800, Glyma.17G132000, Glyma.17G157600, Glyma.17G168400, Glyma.17G232900,
Glyma.17G240300, Glyma.18G152600, Glyma.19G118700, Glyma.19G196400, Glyma.19G247600, Glyma.20G014600, Glyma.20G138900, Glyma.20G188000, Glyma.U028900, Glyma.U033700

Targets with a motif in a conserved element (133):
Glyma.13G254800 Glyma.04G209800 Glyma.06G100400 Glyma.08G227200 Glyma.13G358700 Glyma.07G229700 Glyma.05G195000 Glyma.02G290700 Glyma.01G078700 Glyma.09G084800 Glyma.11G156200 Glyma.05G128900 Glyma.13G266600 Glyma.05G241100 Glyma.06G141800 Glyma.03G082800 Glyma.09G225400 Glyma.01G073600 Glyma.04G020800 Glyma.10G130800 Glyma.02G193500 Glyma.20G154500 Glyma.13G309300 Glyma.03G065400 Glyma.08G044400
Glyma.04G041700 Glyma.15G233600 Glyma.09G049000 Glyma.09G130900 Glyma.16G206900 Glyma.17G229100 Glyma.08G176500 Glyma.15G033700 Glyma.11G131900 Glyma.01G098200 Glyma.20G015400 Glyma.15G137400 Glyma.06G119500 Glyma.17G097900 Glyma.20G097200 Glyma.18G011200 Glyma.03G145000 Glyma.04G128700 Glyma.07G099800 Glyma.09G251000 Glyma.14G124200 Glyma.08G012300 Glyma.18G241500 Glyma.20G081500 Glyma.18G097100
Glyma.17G118100 Glyma.14G153800 Glyma.10G213500 Glyma.08G222700 Glyma.15G001800 Glyma.17G210200 Glyma.07G138700 Glyma.02G178000 Glyma.08G046500 Glyma.03G244500 Glyma.16G147800 Glyma.17G009900 Glyma.19G175400 Glyma.16G213300 Glyma.09G224400 Glyma.05G010200 Glyma.16G178500 Glyma.11G108200 Glyma.17G033000 Glyma.12G202600 Glyma.11G063800 Glyma.07G254100 Glyma.13G273700 Glyma.08G315800 Glyma.01G180100
Glyma.04G229900 Glyma.10G240200 Glyma.03G139600 Glyma.16G108800 Glyma.18G272100 Glyma.20G013000 Glyma.05G119700 Glyma.12G235900 Glyma.08G367900 Glyma.09G156200 Glyma.20G015800 Glyma.15G014700 Glyma.04G072500 Glyma.19G001800 Glyma.14G006500 Glyma.13G013700 Glyma.08G011300 Glyma.13G195300 Glyma.01G135600 Glyma.13G209100 Glyma.05G237200 Glyma.17G103500 Glyma.02G306600 Glyma.15G222300 Glyma.13G111800
Glyma.15G124900 Glyma.01G245700 Glyma.06G215200 Glyma.15G266500 Glyma.15G163100 Glyma.08G230300 Glyma.07G163700 Glyma.18G178000 Glyma.10G124500 Glyma.11G214500 Glyma.01G140100 Glyma.12G122500 Glyma.10G011000 Glyma.17G057100 Glyma.04G171100 Glyma.08G358700 Glyma.14G124400 Glyma.02G200800 Glyma.18G094500 Glyma.04G209700 Glyma.15G252700 Glyma.05G238100 Glyma.01G086600 Glyma.02G194400 Glyma.13G031600
Glyma.08G019000 Glyma.19G066400 Glyma.09G162000 Glyma.08G340100 Glyma.14G107600 Glyma.19G071400 Glyma.20G177600 Glyma.13G020300

Regulon: Glyma.09G005700 targets
